AGORA2 Ralstonia pickettii 52: Pentose and glucuronate interconversions
Organism: Ralstonia pickettii 52
16 reactions and 10 genes.

1. 2,5-dioxopentanoate:NADP+ 5-oxidoreductase, EC 1.2.1.3, 1.2.1.26
   2,5-Dioxopentanoate + H2O + NADP+ <=> 2-Oxoglutarate + 2 H+ + NADPH  (cytosol)
   Genes: C0Q88_RS25705
   MetaNetX MNXR5727

2. arabinose-5-phosphate isomerase, EC 5.3.1.13
   D-ribulose 5-phosphate(2-) <=> D-Arabinose 5-phosphate  (cytosol)
   Genes: C0Q88_RS04155
   MetaNetX MNXR300

3. D-arabitol dehydrogenase, EC 1.1.1.11
   D-Arabitol + NAD+ <=> H+ + NADH + D-xylulose  (cytosol)
   Genes: C0Q88_RS14230
   MetaNetX MNXR81453

4. L-arabinitol:NADP oxidoreductase, EC 1.1.1.21
   L-arabinitol + NADP+ <=> L-arabinose + H+ + NADPH  (cytosol)
   Genes: C0Q88_RS26025
   MetaNetX MNXR757

5. L-arabinose isomerase, EC 5.3.1.4
   L-arabinose <=> L-Ribulose  (cytosol)
   MetaNetX MNXR5440

6. altronate hydrolase, EC 4.2.1.7
   D-Altronate => 2-Dehydro-3-deoxy-D-gluconate + H2O  (cytosol)
   MetaNetX MNXR686

7. 2-dehydro-3-deoxygluconokinase, EC 2.7.1.178, 2.7.1.45
   2-Dehydro-3-deoxy-D-gluconate + ATP => 2-Dehydro-3-deoxy-D-gluconate 6-phosphate + ADP + H+  (cytosol)
   Genes: C0Q88_RS06025 or C0Q88_RS14665

8. glucuronate isomerase (D-glucuronate), EC 5.3.1.12
   D-glucuronate <=> D-Fructuronate  (cytosol)
   MetaNetX MNXR2849

9. Mannonate oxidoreductase, EC 1.1.1.57
   D-Mannonate + NAD+ <=> D-Fructuronate + H+ + NADH  (cytosol)
   MetaNetX MNXR3421

10. glucuronate isomerase (D-galacturonate), EC 5.3.1.12
   D-Galacturonate <=> D-Tagaturonate  (cytosol)
   MetaNetX MNXR84894

11. tagaturonate reductase, EC 1.1.1.58
   D-Altronate + NAD+ <=> H+ + NADH + D-Tagaturonate  (cytosol)
   Genes: C0Q88_RS21025
   MetaNetX MNXR4977

12. D-mannonate hydrolyase, EC 4.2.1.8
   D-Mannonate => 2-Dehydro-3-deoxy-D-gluconate + H2O  (cytosol)
   MetaNetX MNXR3617

13. L-ribulose-phosphate 4-epimerase, EC 5.1.3.4
   L-Ribulose 5-phosphate <=> D-xylulose 5-phosphate(2-)  (cytosol)
   MetaNetX MNXR4588

14. D-xylose:NAD+ 1-oxidoreductase, EC 1.1.1.175, 1.1.1.121
   NAD+ + aldehydo-D-xylose <=> H+ + NADH + D-Xylonolactone  (cytosol)
   Genes: C0Q88_RS13820
   MetaNetX MNXR20271

15. D-Xylonolactone lactonohydrolase, EC 3.1.1.68
   H2O + D-Xylonolactone <=> H+ + D-Xylonate  (cytosol)
   Genes: C0Q88_RS13825
   MetaNetX MNXR15052

16. D-Xylonate hydro-lyase, EC 4.2.1.82
   D-Xylonate => 2-Dehydro-3-deoxy-D-xylonate + H2O  (cytosol)
   Genes: C0Q88_RS13845
   MetaNetX MNXR8578

Genes: C0Q88_RS25705, C0Q88_RS04155, C0Q88_RS14230, C0Q88_RS26025, C0Q88_RS06025, C0Q88_RS14665, C0Q88_RS21025, C0Q88_RS13820, C0Q88_RS13825, C0Q88_RS13845